Organism: Halalkalibacter wakoensis JCM 9140. Proteins placed by automatic annotation (unreviewed entries).

Sub-pathway: (S)-malate from fumarate
Step 1 of 1: fumarate hydratase (EC 4.2.1.2). Genes: fumC (JCM9140_4247, W4Q8Q2)
  (S)-malate = fumarate + H2O [RHEA:12460]

Sub-pathway: oxaloacetate from (S)-malate (quinone route)
Step 1 of 1: malate dehydrogenase (quinone) (EC 1.1.5.4). Genes: mqo (JCM9140_3155, W4Q5R9)
  (S)-malate + a quinone = a quinol + oxaloacetate [RHEA:46012]

Sub-pathway: isocitrate from oxaloacetate
Step 1 of 2: citrate synthase (unknown stereospecificity) (EC 2.3.3.16); citrate (Si)-synthase (EC 2.3.3.1). Genes: JCM9140_4069 (W4Q7E2)
  oxaloacetate + acetyl-CoA + H2O = citrate + CoA + H(+) [RHEA:16845]
Step 2 of 2: aconitate hydratase (EC 4.2.1.3). Genes: JCM9140_349 (W4PXN9)
  citrate = D-threo-isocitrate [RHEA:10336]

Sub-pathway: succinate from succinyl-CoA (ligase route)
Step 1 of 1: succinate--CoA ligase (ADP-forming) (EC 6.2.1.5); succinate--CoA ligase (GDP-forming) (EC 6.2.1.4). Genes: sucC (JCM9140_149, W4PWW3), sucD (JCM9140_150, W4PXN1)
  succinate + ATP + CoA = succinyl-CoA + ADP + phosphate [RHEA:17661]
  GTP + succinate + CoA = succinyl-CoA + GDP + phosphate [RHEA:22120]

Pathway: tricarboxylic acid cycle (carbohydrate metabolism) in Halalkalibacter wakoensis JCM 9140.
